A pathway in Mus musculus.

Steps of the pathway:
- Flow / Shear stress -> Notch1
- (Dll1, Dll3, Dll4, Jag1, Jag2) -> Notch1
- cell -> Extracellular Matrix

Gene products (17): Sox6, Notch1, Lpar1, Vegfa, Itga1, Fgfr3, Gja5, Sat1, Alpl, Calu, Mgp, Plat, Dll1, Dll3, Dll4, Jag1, Jag2

Pathway name: NOTCH1 regulation of endothelial cell calcification
Organism: Mus musculus. WikiPathways WP3413.
This pathway was inferred from Homo sapiens pathway WP3413.gpml (WP3413_r137969) with a 100.0% conversion rate.
Classified as: regulatory pathway

Model of NOTCH1 regulation of human endothelial cell calcification.


Proteins on this pathway have targeted assays available via the CPTAC Assay Portal.

Diagram labels: Valve endothelium; Calcification; Interstitial Cell
References:
- White MP et al. (2015) NOTCH1 regulates matrix gla protein and calcificationgene networks in human valve endothelium. J Mol Cell Cardiol. PMID 25871831